Pathway: Arachidonic acid metabolism - Cryptococcus depauperatus
KEGG pathway cdep00590
Organism: Cryptococcus depauperatus (Eukaryotes > Fungi > Basidiomycetes > Tremellomycetes)
The steps and any description are KEGG's general ones. This genome's genes are matched to them by orthology.
Class: Metabolism > Lipid metabolism

Reactions:
Leukotriene A4 => Leukotriene B4. Leukotriene A4 + H2O <=> Leukotriene B4 (R03057, EC 3.3.2.6). Catalysed by leukotriene-A4 hydrolase: L203_105375 (91089584).
Leukotriene C4 => Leukotriene D4. Leukotriene C4 + H2O <=> Leukotriene D4 + L-Glutamate (R09875, EC 3.4.19.14). Catalysed by gamma-glutamyltranspeptidase / glutathione hydrolase / leukotriene-C4 hydrolase: L203_102638 (91086849).
